Subunit: CCND3
Organism: Homo sapiens

Predicted complexes listed under this subunit:
- CCND3, ZNF2 [hu.MAP, hu.MAP2]